Organism: Sphingobium chungbukense. Proteins placed by automatic annotation (unreviewed entries).

Member: glycerol-3-phosphate dehydrogenase [NAD(P)(+)] (EC 1.1.1.94); glycerol-3-phosphate dehydrogenase (NAD(+)) (EC 1.1.1.8). Genes: gpsA (YP76_03565, A0A0M3AVB6)
  sn-glycerol 3-phosphate + NAD(+) = dihydroxyacetone phosphate + NADH + H(+) [RHEA:11092]
  sn-glycerol 3-phosphate + NADP(+) = dihydroxyacetone phosphate + NADPH + H(+) [RHEA:11096]

Pathway: glycerophospholipid metabolism (membrane lipid metabolism) in Sphingobium chungbukense.
